Organism: Mycetocola reblochoni REB411. Proteins placed by automatic annotation (unreviewed entries).

Sub-pathway: 2-hydroxy-3-oxobutyl phosphate from D-ribulose 5-phosphate
Step 1 of 1: 3,4-dihydroxy-2-butanone-4-phosphate synthase (EC 4.1.99.12); GTP cyclohydrolase II (EC 3.5.4.25). Genes: ribA (FM119_07780, A0A1R4JIT5)
  D-ribulose 5-phosphate = (2S)-2-hydroxy-3-oxobutyl phosphate + formate + H(+) [RHEA:18457]
  GTP + 4 H2O = 2,5-diamino-6-hydroxy-4-(5-phosphoribosylamino)-pyrimidine + formate + 2 phosphate + 3 H(+) [RHEA:23704]

Sub-pathway: 5-amino-6-(D-ribitylamino)uracil from GTP
Step 2 of 4: diaminohydroxyphosphoribosylaminopyrimidine deaminase (EC 3.5.4.26); 5-amino-6-(5-phosphoribosylamino)uracil reductase (EC 1.1.1.193). Genes: FM119_07770 (A0A1R4JIL8)
  2,5-diamino-6-hydroxy-4-(5-phosphoribosylamino)-pyrimidine + H2O + H(+) = 5-amino-6-(5-phospho-D-ribosylamino)uracil + NH4(+) [RHEA:21868]
  5-amino-6-(5-phospho-D-ribitylamino)uracil + NADP(+) = 5-amino-6-(5-phospho-D-ribosylamino)uracil + NADPH + H(+) [RHEA:17845]

Sub-pathway: riboflavin from 2-hydroxy-3-oxobutyl phosphate and 5-amino-6-(D-ribitylamino)uracil
Step 1 of 2: 6,7-dimethyl-8-ribityllumazine synthase (EC 2.5.1.78). Genes: ribH (FM119_07785, A0A1R4JJH4)
  (2S)-2-hydroxy-3-oxobutyl phosphate + 5-amino-6-(D-ribitylamino)uracil = 6,7-dimethyl-8-(1-D-ribityl)lumazine + phosphate + 2 H2O + H(+) [RHEA:26152]

Pathway: riboflavin biosynthesis (cofactor biosynthesis) in Mycetocola reblochoni REB411.
